Organism: Fluviicoccus keumensis. Proteins placed by automatic annotation (unreviewed entries).

Sub-pathway: L-tryptophan from chorismate
Step 1 of 5: anthranilate synthase (EC 4.1.3.27). Genes: trpE (EV700_0316, A0A4Q7ZBN6)
  chorismate + L-glutamine = anthranilate + pyruvate + L-glutamate + H(+) [RHEA:21732]
Step 2 of 5: anthranilate phosphoribosyltransferase (EC 2.4.2.18). Genes: trpD (EV700_0249, A0A4Q7ZBH9)
  N-(5-phospho-beta-D-ribosyl)anthranilate + diphosphate = 5-phospho-alpha-D-ribose 1-diphosphate + anthranilate [RHEA:11768]
Step 3 of 5: phosphoribosylanthranilate isomerase (EC 5.3.1.24). Genes: trpF (EV700_1263, A0A4Q7Z8S8)
  N-(5-phospho-beta-D-ribosyl)anthranilate = 1-(2-carboxyphenylamino)-1-deoxy-D-ribulose 5-phosphate [RHEA:21540]
Step 4 of 5: indole-3-glycerol-phosphate synthase (EC 4.1.1.48). Genes: trpC (EV700_0248, A0A4Q7ZAX7)
  1-(2-carboxyphenylamino)-1-deoxy-D-ribulose 5-phosphate + H(+) = (1S,2R)-1-C-(indol-3-yl)glycerol 3-phosphate + CO2 + H2O [RHEA:23476]
Step 5 of 5: tryptophan synthase (EC 4.2.1.20). Genes: trpA (EV700_1265, A0A4Q7Z8R0), trpB (EV700_1264, A0A4Q7ZAQ6), trpB (EV700_1054, A0A4Q7ZBT0)
  (1S,2R)-1-C-(indol-3-yl)glycerol 3-phosphate + L-serine = D-glyceraldehyde 3-phosphate + L-tryptophan + H2O [RHEA:10532]

Pathway: L-tryptophan biosynthesis (amino-acid biosynthesis) in Fluviicoccus keumensis.
